GSVIVG01009219001 targets
Vitis vinifera, PlantRegMap

Method: promoter scan with the factor's binding motif, no further support

Genes with the motif in their promoter (653):
GSVIVG01000021001 GSVIVG01000099001 GSVIVG01000178001 GSVIVG01000334001 GSVIVG01000361001 GSVIVG01000421001 GSVIVG01000443001 GSVIVG01000554001 GSVIVG01000583001 GSVIVG01000604001 GSVIVG01000620001 GSVIVG01000736001 GSVIVG01000874001 GSVIVG01000957001 GSVIVG01000958001 GSVIVG01000986001 GSVIVG01000994001 GSVIVG01001081001 GSVIVG01001307001 GSVIVG01001409001 GSVIVG01001416001 GSVIVG01001464001 GSVIVG01001697001 GSVIVG01001698001 GSVIVG01001750001
GSVIVG01001774001 GSVIVG01001802001 GSVIVG01001989001 GSVIVG01002259001 GSVIVG01002271001 GSVIVG01002272001 GSVIVG01002385001 GSVIVG01002631001 GSVIVG01002635001 GSVIVG01002636001 GSVIVG01002947001 GSVIVG01003111001 GSVIVG01003118001 GSVIVG01003162001 GSVIVG01003175001 GSVIVG01003176001 GSVIVG01003226001 GSVIVG01003283001 GSVIVG01003287001 GSVIVG01003322001 GSVIVG01003557001 GSVIVG01003708001 GSVIVG01003871001 GSVIVG01003941001 GSVIVG01003955001
GSVIVG01003968001 GSVIVG01004034001 GSVIVG01004261001 GSVIVG01004264001 GSVIVG01004278001 GSVIVG01004335001 GSVIVG01004403001 GSVIVG01004648001 GSVIVG01004775001 GSVIVG01004790001 GSVIVG01005045001 GSVIVG01005195001 GSVIVG01005206001 GSVIVG01005305001 GSVIVG01005309001 GSVIVG01005820001 GSVIVG01005919001 GSVIVG01005924001 GSVIVG01006378001 GSVIVG01006780001 GSVIVG01007041001 GSVIVG01007138001 GSVIVG01007328001 GSVIVG01007569001 GSVIVG01007731001
GSVIVG01007796001 GSVIVG01007961001 GSVIVG01007980001 GSVIVG01007985001 GSVIVG01008015001 GSVIVG01008059001 GSVIVG01008066001 GSVIVG01008076001 GSVIVG01008079001 GSVIVG01008089001 GSVIVG01008141001 GSVIVG01008196001 GSVIVG01008294001 GSVIVG01008332001 GSVIVG01008361001 GSVIVG01008399001 GSVIVG01008439001 GSVIVG01008440001 GSVIVG01008491001 GSVIVG01008518001 GSVIVG01008636001 GSVIVG01008637001 GSVIVG01008805001 GSVIVG01008975001 GSVIVG01009016001
GSVIVG01009023001 GSVIVG01009099001 GSVIVG01009171001 GSVIVG01009215001 GSVIVG01009315001 GSVIVG01009324001 GSVIVG01009330001 GSVIVG01009345001 GSVIVG01009367001 GSVIVG01009447001 GSVIVG01009472001 GSVIVG01009577001 GSVIVG01009677001 GSVIVG01009707001 GSVIVG01009708001 GSVIVG01009747001 GSVIVG01009784001 GSVIVG01009804001 GSVIVG01009811001 GSVIVG01009903001 GSVIVG01010033001 GSVIVG01010157001 GSVIVG01010166001 GSVIVG01010209001 GSVIVG01010228001
GSVIVG01010252001 GSVIVG01010339001 GSVIVG01010471001 GSVIVG01010544001 GSVIVG01010598001 GSVIVG01010644001 GSVIVG01010687001 GSVIVG01010717001 GSVIVG01010746001 GSVIVG01010747001 GSVIVG01010758001 GSVIVG01010762001 GSVIVG01010768001 GSVIVG01010925001 GSVIVG01010931001 GSVIVG01010976001 GSVIVG01011015001 GSVIVG01011086001 GSVIVG01011193001 GSVIVG01011240001 GSVIVG01011255001 GSVIVG01011257001 GSVIVG01011287001 GSVIVG01011634001 GSVIVG01011746001
GSVIVG01011755001 GSVIVG01011785001 GSVIVG01011879001 GSVIVG01011936001 GSVIVG01012039001 GSVIVG01012047001 GSVIVG01012165001 GSVIVG01012454001 GSVIVG01012455001 GSVIVG01012529001 GSVIVG01012560001 GSVIVG01012590001 GSVIVG01012655001 GSVIVG01012832001 GSVIVG01012851001 GSVIVG01013136001 GSVIVG01013154001 GSVIVG01013222001 GSVIVG01013391001 GSVIVG01013394001 GSVIVG01013419001 GSVIVG01013462001 GSVIVG01013666001 GSVIVG01013683001 GSVIVG01013738001
GSVIVG01013769001 GSVIVG01013787001 GSVIVG01013795001 GSVIVG01013825001 GSVIVG01013879001 GSVIVG01014019001 GSVIVG01014169001 GSVIVG01014203001 GSVIVG01014222001 GSVIVG01014240001 GSVIVG01014331001 GSVIVG01014334001 GSVIVG01014378001 GSVIVG01014383001 GSVIVG01014385001 GSVIVG01014386001 GSVIVG01014402001 GSVIVG01014428001 GSVIVG01014457001 GSVIVG01014468001 GSVIVG01014570001 GSVIVG01014607001 GSVIVG01014640001 GSVIVG01014670001 GSVIVG01014739001
GSVIVG01014745001 GSVIVG01014771001 GSVIVG01014789001 GSVIVG01014993001 GSVIVG01015108001 GSVIVG01015155001 GSVIVG01015238001 GSVIVG01015244001 GSVIVG01015249001 GSVIVG01015250001 GSVIVG01015257001 GSVIVG01015277001 GSVIVG01015332001 GSVIVG01015348001 GSVIVG01015349001 GSVIVG01015384001 GSVIVG01015396001 GSVIVG01015481001 GSVIVG01015562001 GSVIVG01015565001 GSVIVG01015569001 GSVIVG01015600001 GSVIVG01015703001 GSVIVG01016021001 GSVIVG01016046001
GSVIVG01016170001 GSVIVG01016283001 GSVIVG01016302001 GSVIVG01016331001 GSVIVG01016335001 GSVIVG01016390001 GSVIVG01016411001 GSVIVG01016458001 GSVIVG01016502001 GSVIVG01016544001 GSVIVG01016786001 GSVIVG01016837001 GSVIVG01016862001 GSVIVG01016870001 GSVIVG01016894001 GSVIVG01016920001 GSVIVG01017039001 GSVIVG01017049001 GSVIVG01017091001 GSVIVG01017151001 GSVIVG01017198001 GSVIVG01017305001 GSVIVG01017322001 GSVIVG01017324001 GSVIVG01017373001
GSVIVG01017454001 GSVIVG01017455001 GSVIVG01017693001 GSVIVG01017713001 GSVIVG01017716001 GSVIVG01017869001 GSVIVG01017879001 GSVIVG01017922001 GSVIVG01017965001 GSVIVG01017972001 GSVIVG01018014001 GSVIVG01018028001 GSVIVG01018050001 GSVIVG01018061001 GSVIVG01018062001 GSVIVG01018096001 GSVIVG01018131001 GSVIVG01018169001 GSVIVG01018290001 GSVIVG01018347001 GSVIVG01018382001 GSVIVG01018447001 GSVIVG01018517001 GSVIVG01018528001 GSVIVG01018600001
GSVIVG01018765001 GSVIVG01018821001 GSVIVG01018833001 GSVIVG01018855001 GSVIVG01018949001 GSVIVG01018958001 GSVIVG01018993001 GSVIVG01019020001 GSVIVG01019029001 GSVIVG01019300001 GSVIVG01019359001 GSVIVG01019388001 GSVIVG01019446001 GSVIVG01019457001 GSVIVG01019508001 GSVIVG01019653001 GSVIVG01019699001 GSVIVG01019748001 GSVIVG01019758001 GSVIVG01019759001 GSVIVG01019812001 GSVIVG01019819001 GSVIVG01019834001 GSVIVG01019883001 GSVIVG01019884001
GSVIVG01019922001 GSVIVG01019952001 GSVIVG01019954001 GSVIVG01019971001 GSVIVG01019995001 GSVIVG01020001001 GSVIVG01020013001 GSVIVG01020029001 GSVIVG01020058001 GSVIVG01020116001 GSVIVG01020118001 GSVIVG01020286001 GSVIVG01020287001 GSVIVG01020385001 GSVIVG01020603001 GSVIVG01020730001 GSVIVG01020841001 GSVIVG01020969001 GSVIVG01021136001 GSVIVG01021137001 GSVIVG01021149001 GSVIVG01021183001 GSVIVG01021190001 GSVIVG01021219001 GSVIVG01021301001
GSVIVG01021525001 GSVIVG01021617001 GSVIVG01021834001 GSVIVG01021899001 GSVIVG01021906001 GSVIVG01021983001 GSVIVG01022003001 GSVIVG01022014001 GSVIVG01022020001 GSVIVG01022058001 GSVIVG01022075001 GSVIVG01022115001 GSVIVG01022120001 GSVIVG01022141001 GSVIVG01022148001 GSVIVG01022187001 GSVIVG01022306001 GSVIVG01022325001 GSVIVG01022361001 GSVIVG01022425001 GSVIVG01022606001 GSVIVG01022689001 GSVIVG01022703001 GSVIVG01022728001 GSVIVG01022749001
GSVIVG01022807001 GSVIVG01022918001 GSVIVG01022996001 GSVIVG01023037001 GSVIVG01023196001 GSVIVG01023270001 GSVIVG01023283001 GSVIVG01023389001 GSVIVG01023430001 GSVIVG01023578001 GSVIVG01023609001 GSVIVG01023629001 GSVIVG01023638001 GSVIVG01023862001 GSVIVG01023907001 GSVIVG01023939001 GSVIVG01023941001 GSVIVG01023944001 GSVIVG01023948001 GSVIVG01023975001 GSVIVG01023981001 GSVIVG01024007001 GSVIVG01024021001 GSVIVG01024034001 GSVIVG01024062001
GSVIVG01024163001 GSVIVG01024226001 GSVIVG01024257001 GSVIVG01024264001 GSVIVG01024270001 GSVIVG01024341001 GSVIVG01024374001 GSVIVG01024413001 GSVIVG01024416001 GSVIVG01024434001 GSVIVG01024450001 GSVIVG01024626001 GSVIVG01024683001 GSVIVG01024721001 GSVIVG01024857001 GSVIVG01025013001 GSVIVG01025055001 GSVIVG01025232001 GSVIVG01025238001 GSVIVG01025297001 GSVIVG01025434001 GSVIVG01025438001 GSVIVG01025497001 GSVIVG01025512001 GSVIVG01025519001
GSVIVG01025579001 GSVIVG01025623001 GSVIVG01025706001 GSVIVG01025725001 GSVIVG01025745001 GSVIVG01025825001 GSVIVG01025827001 GSVIVG01025912001 GSVIVG01026015001 GSVIVG01026061001 GSVIVG01026062001 GSVIVG01026133001 GSVIVG01026281001 GSVIVG01026318001 GSVIVG01026424001 GSVIVG01026445001 GSVIVG01026500001 GSVIVG01026538001 GSVIVG01026642001 GSVIVG01026690001 GSVIVG01026717001 GSVIVG01026923001 GSVIVG01026924001 GSVIVG01026942001 GSVIVG01026967001
GSVIVG01027018001 GSVIVG01027022001 GSVIVG01027030001 GSVIVG01027032001 GSVIVG01027064001 GSVIVG01027071001 GSVIVG01027121001 GSVIVG01027263001 GSVIVG01027344001 GSVIVG01027514001 GSVIVG01027515001 GSVIVG01027587001 GSVIVG01027664001 GSVIVG01027725001 GSVIVG01027742001 GSVIVG01027805001 GSVIVG01027833001 GSVIVG01027862001 GSVIVG01027993001 GSVIVG01028133001 GSVIVG01028205001 GSVIVG01028216001 GSVIVG01028261001 GSVIVG01028306001 GSVIVG01028326001
GSVIVG01028406001 GSVIVG01028424001 GSVIVG01028425001 GSVIVG01028469001 GSVIVG01028673001 GSVIVG01028716001 GSVIVG01028828001 GSVIVG01028840001 GSVIVG01028869001 GSVIVG01028880001 GSVIVG01028992001 GSVIVG01029026001 GSVIVG01029054001 GSVIVG01029120001 GSVIVG01029169001 GSVIVG01029170001 GSVIVG01029251001 GSVIVG01029304001 GSVIVG01029355001 GSVIVG01029491001 GSVIVG01029503001 GSVIVG01029555001 GSVIVG01029711001 GSVIVG01029822001 GSVIVG01029854001
GSVIVG01029893001 GSVIVG01029947001 GSVIVG01029961001 GSVIVG01030067001 GSVIVG01030116001 GSVIVG01030145001 GSVIVG01030186001 GSVIVG01030252001 GSVIVG01030284001 GSVIVG01030294001 GSVIVG01030407001 GSVIVG01030433001 GSVIVG01030479001 GSVIVG01030492001 GSVIVG01030494001 GSVIVG01030514001 GSVIVG01030648001 GSVIVG01030681001 GSVIVG01030726001 GSVIVG01030766001 GSVIVG01030778001 GSVIVG01030928001 GSVIVG01030953001 GSVIVG01030973001 GSVIVG01031037001
GSVIVG01031112001 GSVIVG01031205001 GSVIVG01031212001 GSVIVG01031221001 GSVIVG01031244001 GSVIVG01031275001 GSVIVG01031276001 GSVIVG01031385001 GSVIVG01031390001 GSVIVG01031463001 GSVIVG01031507001 GSVIVG01031524001 GSVIVG01031532001 GSVIVG01031549001 GSVIVG01031613001 GSVIVG01031817001 GSVIVG01031844001 GSVIVG01031856001 GSVIVG01031907001 GSVIVG01031958001 GSVIVG01031996001 GSVIVG01032030001 GSVIVG01032043001 GSVIVG01032083001 GSVIVG01032134001
GSVIVG01032177001 GSVIVG01032397001 GSVIVG01032424001 GSVIVG01032452001 GSVIVG01032473001 GSVIVG01032480001 GSVIVG01032490001 GSVIVG01032495001 GSVIVG01032500001 GSVIVG01032626001 GSVIVG01032677001 GSVIVG01032701001 GSVIVG01032735001 GSVIVG01032759001 GSVIVG01032785001 GSVIVG01032952001 GSVIVG01032970001 GSVIVG01032978001 GSVIVG01032997001 GSVIVG01033005001 GSVIVG01033017001 GSVIVG01033102001 GSVIVG01033182001 GSVIVG01033271001 GSVIVG01033311001
GSVIVG01033341001 GSVIVG01033385001 GSVIVG01033389001 GSVIVG01033390001 GSVIVG01033395001 GSVIVG01033401001 GSVIVG01033420001 GSVIVG01033609001 GSVIVG01033654001 GSVIVG01033683001 GSVIVG01033689001 GSVIVG01033866001 GSVIVG01033900001 GSVIVG01033901001 GSVIVG01033969001 GSVIVG01034035001 GSVIVG01034082001 GSVIVG01034133001 GSVIVG01034172001 GSVIVG01034245001 GSVIVG01034257001 GSVIVG01034313001 GSVIVG01034388001 GSVIVG01034418001 GSVIVG01034421001
GSVIVG01034429001 GSVIVG01034506001 GSVIVG01034617001 GSVIVG01034628001 GSVIVG01034629001 GSVIVG01034755001 GSVIVG01034837001 GSVIVG01034956001 GSVIVG01034999001 GSVIVG01035014001 GSVIVG01035034001 GSVIVG01035122001 GSVIVG01035176001 GSVIVG01035238001 GSVIVG01035247001 GSVIVG01035388001 GSVIVG01035412001 GSVIVG01035464001 GSVIVG01035541001 GSVIVG01035544001 GSVIVG01035634001 GSVIVG01035640001 GSVIVG01035664001 GSVIVG01035704001 GSVIVG01035782001
GSVIVG01035816001 GSVIVG01035828001 GSVIVG01035842001 GSVIVG01035859001 GSVIVG01036091001 GSVIVG01036097001 GSVIVG01036155001 GSVIVG01036169001 GSVIVG01036208001 GSVIVG01036315001 GSVIVG01036360001 GSVIVG01036396001 GSVIVG01036477001 GSVIVG01036535001 GSVIVG01036578001 GSVIVG01036585001 GSVIVG01036629001 GSVIVG01036657001 GSVIVG01036804001 GSVIVG01036899001 GSVIVG01036920001 GSVIVG01036930001 GSVIVG01037109001 GSVIVG01037129001 GSVIVG01037186001
GSVIVG01037222001 GSVIVG01037257001 GSVIVG01037466001 GSVIVG01037485001 GSVIVG01037496001 GSVIVG01037535001 GSVIVG01037572001 GSVIVG01037593001 GSVIVG01037635001 GSVIVG01037650001 GSVIVG01037663001 GSVIVG01037695001 GSVIVG01037758001 GSVIVG01037817001 GSVIVG01037863001 GSVIVG01037972001 GSVIVG01038093001 GSVIVG01038134001 GSVIVG01038174001 GSVIVG01038491001 GSVIVG01038529001 GSVIVG01038559001 GSVIVG01038568001 GSVIVG01038613001 GSVIVG01038681001
GSVIVG01038723001 GSVIVG01038724001 GSVIVG01038738001
